(S)-allantoin degradation in Geodermatophilus tzadiensis

Class: Nitrogen metabolism. Proteins placed by automatic annotation (unreviewed entries).

Sub-pathway: (S)-ureidoglycolate from allantoate (aminidohydrolase route)
Step 1 of 1: allantoicase (EC 3.5.3.4). Genes: alc (LY71_116106, A0A2T0TFH9)
  allantoate + H2O = (S)-ureidoglycolate + urea [RHEA:11016]
